AMP biosynthesis via de novo pathway in Streptomyces bauhiniae

Class: Purine metabolism. Proteins placed by automatic annotation (unreviewed entries).

Sub-pathway: AMP from IMP
Step 1 of 2: adenylosuccinate synthase (EC 6.3.4.4). Genes: purA (E5083_21675, A0A4Z1D089)
  IMP + L-aspartate + GTP = N(6)-(1,2-dicarboxyethyl)-AMP + GDP + phosphate + 2 H(+) [RHEA:15753]
Step 2 of 2: adenylosuccinate lyase (EC 4.3.2.2). Genes: E5083_27605 (A0A4Z1CVG0)
  (2S)-2-[5-amino-1-(5-phospho-beta-D-ribosyl)imidazole-4-carboxamido]succinate = 5-amino-1-(5-phospho-beta-D-ribosyl)imidazole-4-carboxamide + fumarate [RHEA:23920]
  N(6)-(1,2-dicarboxyethyl)-AMP = fumarate + AMP [RHEA:16853]
